Photosynthesis > photophosphorylation > photosystem I > PS-I complex > component *(PsaI)
Solanum tuberosum, MapMan bin assignment (Mercator4 v7, UniTato)

Identifier: 1.1.4.2.9
Parent bin: Photosynthesis > photophosphorylation > photosystem I > PS-I complex

Genes assigned to this bin (1):
- Sotub06g015070
